Photosystem I in Oceanicola D3

Genome GCF_006351965.1 (Alphaproteobacteria); 1 of 17 orthologous groups present.

- Ycf37, Photosystem I assembly protein Ycf37, contains TPR repeats (COG5714): FHY55_RS15455 (WP_254695338.1, 211 aa)
Not found in this genome: PsaA (COG5701), PsaB (COG5702), PsaC (COG5703), PsaD (COG5704), PsaE (COG5705), PsaF (COG5706), PsaI (COG5707), PsaJ (COG5708), PsaK (COG5709), PsaL (COG5710), PsaM (COG5711), Ycf4 (COG5712), Ycf3 (COG5713), Ycf33 (COG5715), LHCA5 (COG5743), PsaX (COG5745)
